Gut microbiome atlas model msp_0850: Tryptophan metabolism
Organism: unclassified Clostridiales 5 (metagenomic species pangenome msp_0850)
5 reactions.
The model file names no subsystems; reactions are grouped by the subsystem or pathway that their identifiers have in BiGG, VMH, KEGG or MetaCyc, so a group may be only a fragment of its pathway.

1. L-Tryptophan:oxygen 2-oxidoreductase(decarboxylating) (rxn00479), EC 1.13.12.3
   O2 + L-Tryptophan -> H2O + CO2 + Indole-3-acetamide  (cytosol)

2. Indole-3-acetamide amidohydrolase (rxn02222), EC 3.5.1.4
   H2O + Indole-3-acetamide -> NH3 + Indoleacetate  (cytosol)

3. N-Formylanthranilate amidohydrolase (rxn00729), EC 3.5.1.9
   H2O + Formylanthranilate <-> Formate + H+ + Anthranilate  (cytosol)

4. N-Formyl-L-kynurenine amidohydrolase (rxn01437), EC 3.5.1.9
   H2O + N-Formylkynurenine <-> Formate + H+ + L-Kynurenine  (cytosol)

5. Aryl-formylamine amidohydrolase (rxn03362), EC 3.5.1.9
   H2O + 5-Hydroxy-N-formylkynurenine <-> Formate + H+ + 5-Hydroxykynurenine  (cytosol)